A KEGG organism pathway
Organism: Clavibacter michiganensis subsp. michiganensis (Prokaryotes > Bacteria > Actinomycetota > Clavibacter)
The steps and any description are KEGG's general ones. This genome's genes are matched to them by orthology.

Reactions
- Chorismate <=> Isochorismate (R01717, EC 5.4.4.2). Catalysed by menaquinone-specific isochorismate synthase: menF (CMM_2810).
- Isochorismate => Salicylate. Isochorismate <=> Salicylate + Pyruvate (R06602, EC 4.2.99.21). Catalysed by salicylate synthetase: CMM_0334.

Other genes on the map
- npsB (CMM_0330): L-cysteine---[L-cysteinyl-carrier protein] ligase PchF [K12240; EC 6.2.1.69]
- CMM_0328: pyochelin biosynthesis protein PchG [K12241]

The pathway described above: Biosynthesis of siderophore group nonribosomal peptides - Clavibacter michiganensis subsp. michiganensis
KEGG pathway cmi01053
Class: Metabolism > Metabolism of terpenoids and polyketides
